Pathway: Terpenoid backbone biosynthesis - Miniopterus natalensis (Natal long-fingered bat)
KEGG pathway mna00900
Organism: Miniopterus natalensis (Natal long-fingered bat) (Eukaryotes > Animals > Mammals > Chiroptera)
Projected from a reference pathway through KEGG orthologs, so not all of it need apply to this organism.
Class: Metabolism > Metabolism of terpenoids and polyketides

C5 isoprenoid biosynthesis, mevalonate pathway (module M00095, complete in this genome):
1) Acetyl-CoA <=> Acetoacetyl-CoA. 2 Acetyl-CoA <=> CoA + Acetoacetyl-CoA (R00238, EC 2.3.1.9). Catalysed by acetyl-CoA C-acetyltransferase: ACAT2 (107535723), ACAT1 (107541211).
2) Acetoacetyl-CoA + Acetyl-CoA => (S)-3-Hydroxy-3-methylglutaryl-CoA. (S)-3-Hydroxy-3-methylglutaryl-CoA + CoA <=> Acetyl-CoA + H2O + Acetoacetyl-CoA (R01978, EC 2.3.3.10). Catalysed by hydroxymethylglutaryl-CoA synthase: HMGCS1 (107526268), HMGCS2 (107545270).
3) (S)-3-Hydroxy-3-methylglutaryl-CoA => (R)-Mevalonate. (R)-Mevalonate + CoA + 2 NADP+ <=> (S)-3-Hydroxy-3-methylglutaryl-CoA + 2 NADPH + 2 H+ (R02082, EC 1.1.1.34). Catalysed by hydroxymethylglutaryl-CoA reductase (NADPH): HMGCR (107531218).
4) (R)-Mevalonate => (R)-5-Phosphomevalonate. ATP + (R)-Mevalonate <=> ADP + (R)-5-Phosphomevalonate (R02245, EC 2.7.1.36). Catalysed by mevalonate kinase: MVK (107533886).
5) (R)-5-Phosphomevalonate => (R)-5-Diphosphomevalonate. ATP + (R)-5-Phosphomevalonate <=> ADP + (R)-5-Diphosphomevalonate (R03245, EC 2.7.4.2). Catalysed by phosphomevalonate kinase: PMVK (107543910).
6) (R)-5-Diphosphomevalonate => Isopentenyl diphosphate. ATP + (R)-5-Diphosphomevalonate <=> ADP + Orthophosphate + Isopentenyl diphosphate + CO2 (R01121, EC 4.1.1.33). Catalysed by diphosphomevalonate decarboxylase: MVD (107525748).
7) Isopentenyl diphosphate <=> Dimethylallyl diphosphate (R01123, EC 5.3.3.2). Catalysed by isopentenyl-diphosphate Delta-isomerase: IDI1 (107532543).

C10-C20 isoprenoid biosynthesis, non-plant eukaryotes (module M00367, complete in this genome):
1) Dimethylallyl diphosphate + Isopentenyl diphosphate => Geranyl diphosphate. Dimethylallyl diphosphate + Isopentenyl diphosphate <=> Diphosphate + Geranyl diphosphate (R01658, EC 2.5.1.1). Catalysed by farnesyl diphosphate synthase: FDPS (107543782); geranylgeranyl diphosphate synthase, type III: GGPS1 (107527182).
2) Geranyl diphosphate + Isopentenyl diphosphate => trans,trans-Farnesyl diphosphate. Geranyl diphosphate + Isopentenyl diphosphate <=> Diphosphate + trans,trans-Farnesyl diphosphate (R02003, EC 2.5.1.10). Catalysed by farnesyl diphosphate synthase: FDPS; geranylgeranyl diphosphate synthase, type III: GGPS1.
3) trans,trans-Farnesyl diphosphate + Isopentenyl diphosphate => Geranylgeranyl diphosphate. trans,trans-Farnesyl diphosphate + Isopentenyl diphosphate <=> Diphosphate + Geranylgeranyl diphosphate (R02061, EC 2.5.1.29). Catalysed by geranylgeranyl diphosphate synthase, type III: GGPS1.

Further reactions:
  trans,trans-Farnesyl diphosphate => ditrans,polycis-Polyprenyl diphosphate. trans,trans-Farnesyl diphosphate + n Isopentenyl diphosphate <=> ditrans,polycis-Polyprenyl diphosphate + n Diphosphate (R05556, EC 2.5.1.87). Catalysed by ditrans,polycis-polyprenyl diphosphate synthase: DHDDS (107539928); dehydrodolichyl diphosphate syntase complex subunit NUS1: NUS1 (107526295).
  trans,trans-Farnesyl diphosphate => all-trans-Decaprenyl diphosphate. trans,trans-Farnesyl diphosphate + 7 Isopentenyl diphosphate <=> all-trans-Decaprenyl diphosphate + 7 Diphosphate (R09249, EC 2.5.1.91). Catalysed by decaprenyl-diphosphate synthase subunit 1: PDSS1 (107542178); decaprenyl-diphosphate synthase subunit 2: PDSS2 (107540689).
  trans,trans-Farnesyl diphosphate => S-Farnesyl protein. trans,trans-Farnesyl diphosphate + Protein-cysteine <=> S-Farnesyl protein + Diphosphate (R09844, EC 2.5.1.58). Catalysed by protein farnesyltransferase subunit beta: FNTB (107545681); protein farnesyltransferase/geranylgeranyltransferase type-1 subunit alpha: FNTA (107523930).
  S-Farnesyl protein => Protein C-terminal S-farnesyl-L-cysteine. S-Farnesyl protein + H2O <=> Protein C-terminal S-farnesyl-L-cysteine + Peptide (R09845, EC 3.4.24.84). Catalysed by STE24 endopeptidase: ZMPSTE24 (107531190); intramembrane prenyl-peptidase: RCE1 (107533561).
  Protein C-terminal S-farnesyl-L-cysteine => Protein C-terminal S-farnesyl-L-cysteine methyl ester. S-Adenosyl-L-methionine + Protein C-terminal S-farnesyl-L-cysteine <=> S-Adenosyl-L-homocysteine + Protein C-terminal S-farnesyl-L-cysteine methyl ester (R04496, EC 2.1.1.100). Catalysed by protein-S-isoprenylcysteine O-methyltransferase: ICMT (107538334).
  Farnesylcysteine => 2-trans,6-trans-Farnesal. Farnesylcysteine + Oxygen + H2O <=> 2-trans,6-trans-Farnesal + L-Cysteine + Hydrogen peroxide (R09562, EC 1.8.3.5, 1.8.3.6). Catalysed by prenylcysteine oxidase / farnesylcysteine lyase: PCYOX1 (107529289).

Modules complete in this genome:
  C10-C20 isoprenoid biosynthesis, non-plant eukaryotes (M00367)
  C5 isoprenoid biosynthesis, mevalonate pathway (M00095)
